A KEGG organism pathway
Organism: Coraliomargarita algicola (Prokaryotes > Bacteria > Verrucomicrobiota > Coraliomargarita)
The steps and any description are KEGG's general ones. This genome's genes are matched to them by orthology.
Only part of this genome's gene assignments is listed here.

Reaction sequence 1 (genes listed for only part of it)
1. L-Glutamate => L-Glutamyl-tRNA(Glu). Reaction R05578.
2. L-Glutamyl-tRNA(Glu) => (S)-4-Amino-5-oxopentanoate. L-Glutamyl-tRNA(Glu) + NADPH + H+ <=> (S)-4-Amino-5-oxopentanoate + tRNA(Glu) + NADP+ (R04109, EC 1.2.1.70). Catalysed by glutamyl-tRNA reductase: hemA (SH580_13825).
3. (S)-4-Amino-5-oxopentanoate => 5-Aminolevulinate. 5-Aminolevulinate <=> (S)-4-Amino-5-oxopentanoate (R02272, EC 5.4.3.8). Catalysed by glutamate-1-semialdehyde 2,1-aminomutase: hemL (SH580_21760).
4. 5-Aminolevulinate => Porphobilinogen. 2 5-Aminolevulinate <=> Porphobilinogen + 2 H2O (R00036, EC 4.2.1.24). Catalysed by porphobilinogen synthase: hemB (SH580_15685).
5. Porphobilinogen => Hydroxymethylbilane. 4 Porphobilinogen + H2O <=> Hydroxymethylbilane + 4 Ammonia (R00084, EC 2.5.1.61). Catalysed by hydroxymethylbilane synthase: hemC (SH580_18385).
6. Hydroxymethylbilane => Uroporphyrinogen III. Hydroxymethylbilane <=> Uroporphyrinogen III + H2O (R03165, EC 4.2.1.75). Catalysed by uroporphyrinogen III methyltransferase / synthase: cobA (SH580_18380).
7. Uroporphyrinogen III => Coproporphyrinogen III. Uroporphyrinogen III <=> Coproporphyrinogen III + 4 CO2 (R03197, EC 4.1.1.37). Catalysed by uroporphyrinogen decarboxylase: hemE (SH580_09870).
8. Coproporphyrinogen III => Protoporphyrinogen IX. Coproporphyrinogen III + Oxygen <=> Protoporphyrinogen IX + 2 CO2 + 2 H2O (R03220, EC 1.3.3.3). Catalysed by coproporphyrinogen III oxidase: hemF (SH580_09865). Alternatively: Coproporphyrinogen III + 2 S-Adenosyl-L-methionine <=> Protoporphyrinogen IX + 2 CO2 + 2 L-Methionine + 2 5'-Deoxyadenosine (R06895, EC 1.3.98.3). Catalysed by oxygen-independent coproporphyrinogen III oxidase: hemN (SH580_08135).
9. Protoporphyrinogen IX => Protoporphyrin. Protoporphyrinogen IX + 3 Oxygen <=> Protoporphyrin + 3 Hydrogen peroxide (R03222, EC 1.3.3.4). Catalysed by protoporphyrinogen/coproporphyrinogen III oxidase: hemG (SH580_02175).
10. Protoporphyrin => Heme. Protoporphyrin + Fe2+ <=> Heme + 2 H+ (R00310, EC 4.98.1.1). Catalysed by protoporphyrin/coproporphyrin ferrochelatase: hemH (SH580_13845).

Reaction sequence 2 (genes listed for only part of it)
1. L-Glutamyl-tRNA(Glu) => (S)-4-Amino-5-oxopentanoate. Reaction R04109 (hemA), as in step 2 of reaction sequence 1.
2. (S)-4-Amino-5-oxopentanoate => 5-Aminolevulinate. Reaction R02272 (hemL), as in step 3 of reaction sequence 1.
3. 5-Aminolevulinate => Porphobilinogen. Reaction R00036 (hemB), as in step 4 of reaction sequence 1.
4. Porphobilinogen => Hydroxymethylbilane. Reaction R00084 (hemC), as in step 5 of reaction sequence 1.
5. Hydroxymethylbilane => Uroporphyrinogen III. Reaction R03165 (cobA), as in step 6 of reaction sequence 1.
6. Uroporphyrinogen III => Coproporphyrinogen III. Reaction R03197 (hemE), as in step 7 of reaction sequence 1.
7. Coproporphyrinogen III => Coproporphyrin III. Coproporphyrinogen III + 3 Oxygen <=> Coproporphyrin III + 3 Hydrogen peroxide (R04178, EC 1.3.3.15). Catalysed by protoporphyrinogen/coproporphyrinogen III oxidase: hemG.
8. Coproporphyrin III => Fe-coproporphyrin III. Fe-coproporphyrin III + 2 H+ <=> Coproporphyrin III + Fe2+ (R11329, EC 4.99.1.9). Catalysed by protoporphyrin/coproporphyrin ferrochelatase: hemH.
9. Fe-coproporphyrin III => Heme. Reaction R11522.

Reaction sequence 3 (genes listed for only part of it)
1. Cob(II)yrinate a,c diamide => Adenosyl cobyrinate a,c diamide. Reaction R12184.
2. Adenosyl cobyrinate a,c diamide => Adenosyl cobyrinate hexaamide. Reaction R05225.
3. Adenosyl cobyrinate hexaamide => Adenosyl cobinamide. ATP + Adenosyl cobyrinate hexaamide + (R)-1-Aminopropan-2-ol <=> ADP + Orthophosphate + Adenosyl cobinamide (R07302, EC 6.3.1.10). Catalysed by adenosylcobinamide-phosphate synthase: cbiB (SH580_14320).
4. Adenosyl cobinamide => Adenosyl cobinamide phosphate. Adenosyl cobinamide + ATP <=> Adenosyl cobinamide phosphate + ADP (R05221, EC 2.7.1.156). Catalysed by adenosylcobinamide kinase / adenosylcobinamide-phosphate guanylyltransferase: cobU (SH580_14345). Alternatively: Adenosyl cobinamide + GTP <=> Adenosyl cobinamide phosphate + GDP (R06558, EC 2.7.1.156). Catalysed by adenosylcobinamide kinase / adenosylcobinamide-phosphate guanylyltransferase: cobU.
* Alternative to steps 3-4: Adenosyl cobyrinate hexaamide => Adenosyl cobinamide phosphate. Adenosyl cobyrinate hexaamide + D-1-Aminopropan-2-ol O-phosphate + ATP <=> Adenosyl cobinamide phosphate + ADP + Orthophosphate (R06529, EC 6.3.1.10). Catalysed by adenosylcobinamide-phosphate synthase: cbiB.
5. Adenosyl cobinamide phosphate => Adenosine-GDP-cobinamide. Adenosyl cobinamide phosphate + GTP <=> Adenosine-GDP-cobinamide + Diphosphate (R05222, EC 2.7.7.62). Catalysed by adenosylcobinamide kinase / adenosylcobinamide-phosphate guanylyltransferase: cobU.
6. New starting compound: Dimethylbenzimidazole => N1-(5-Phospho-alpha-D-ribosyl)-5,6-dimethylbenzimidazole. Nicotinate D-ribonucleotide + Dimethylbenzimidazole <=> Nicotinate + N1-(5-Phospho-alpha-D-ribosyl)-5,6-dimethylbenzimidazole + H+ (R04148, EC 2.4.2.21). Catalysed by nicotinate-nucleotide--dimethylbenzimidazole phosphoribosyltransferase: cobT (SH580_14340).
7. N1-(5-Phospho-alpha-D-ribosyl)-5,6-dimethylbenzimidazole => alpha-Ribazole. Reaction R04594.
8. Adenosine-GDP-cobinamide + alpha-Ribazole => Cobamide coenzyme. Cobamide coenzyme + GMP <=> Adenosine-GDP-cobinamide + alpha-Ribazole (R05223, EC 2.7.8.26). Catalysed by adenosylcobinamide-GDP ribazoletransferase: cobS (SH580_14335).

Further reactions
* Uroporphyrinogen III => Precorrin 2. 2 S-Adenosyl-L-methionine + Uroporphyrinogen III <=> 2 S-Adenosyl-L-homocysteine + Precorrin 2 (R03194, EC 2.1.1.107). Catalysed by uroporphyrin-III C-methyltransferase: SH580_14415; uroporphyrinogen III methyltransferase / synthase: cobA.
* Cobalt-sirohydrochlorin => Cobalt-factor III. Cobalt-sirohydrochlorin + S-Adenosyl-L-methionine <=> Cobalt-factor III + S-Adenosyl-L-homocysteine (R05808, EC 2.1.1.151). Catalysed by precorrin-2/cobalt-factor-2 C20-methyltransferase: cobI (SH580_14435).
* Cobalt-factor III => Cobalt-precorrin 4. S-Adenosyl-L-methionine + Cobalt-factor III + Reduced acceptor <=> S-Adenosyl-L-homocysteine + Cobalt-precorrin 4 + Acceptor (R11580, EC 2.1.1.272). Catalysed by cobalt-precorrin 5A hydrolase / cobalt-factor III methyltransferase / precorrin-3B C17-methyltransferase: cobM (SH580_14400).
* Cobalt-precorrin 5A => Cobalt-precorrin 5B. Cobalt-precorrin 5A + H2O <=> Cobalt-precorrin 5B + Acetaldehyde (R07772, EC 3.7.1.12). Catalysed by cobalt-precorrin 5A hydrolase / cobalt-factor III methyltransferase / precorrin-3B C17-methyltransferase: cobM.
* Cobalt-precorrin 5B => Cobalt-precorrin 6. Cobalt-precorrin 5B + S-Adenosyl-L-methionine <=> Cobalt-precorrin 6 + S-Adenosyl-L-homocysteine (R07773, EC 2.1.1.195). Catalysed by cobalt-precorrin-5B (C1)-methyltransferase: cbiD (SH580_14420).
* Cobalt-dihydro-precorrin 6 => Cobalt-precorrin 7. Cobalt-dihydro-precorrin 6 + S-Adenosyl-L-methionine <=> Cobalt-precorrin 7 + S-Adenosyl-L-homocysteine + CO2 (R07774, EC 2.1.1.196). Catalysed by precorrin-6B C5,15-methyltransferase / cobalt-precorrin-6B C5,C15-methyltransferase: cbiE (SH580_14405).
* Cobalt-precorrin 7 => Cobalt-precorrin 8. Cobalt-precorrin 7 + S-Adenosyl-L-methionine <=> Cobalt-precorrin 8 + S-Adenosyl-L-homocysteine (R07775, EC 2.1.1.289). Catalysed by precorrin-6B C5,15-methyltransferase / cobalt-precorrin-6B C5,C15-methyltransferase: cbiE.
* Precorrin 2 => Precorrin 3A. S-Adenosyl-L-methionine + Precorrin 2 <=> S-Adenosyl-L-homocysteine + Precorrin 3A + H+ (R03948, EC 2.1.1.130). Catalysed by precorrin-2/cobalt-factor-2 C20-methyltransferase: cobI.
* Precorrin 3B => Precorrin 4. S-Adenosyl-L-methionine + Precorrin 3B <=> S-Adenosyl-L-homocysteine + Precorrin 4 (R05180, EC 2.1.1.131). Catalysed by cobalt-precorrin 5A hydrolase / cobalt-factor III methyltransferase / precorrin-3B C17-methyltransferase: cobM.
* Precorrin 6Y => Precorrin 8X. 2 S-Adenosyl-L-methionine + Precorrin 6Y <=> 2 S-Adenosyl-L-homocysteine + Precorrin 8X + CO2 (R05149, EC 2.1.1.132). Catalysed by precorrin-6B C5,15-methyltransferase / cobalt-precorrin-6B C5,C15-methyltransferase: cbiE.
* Uroporphyrinogen I => Coproporphyrinogen I. Uroporphyrinogen I <=> Coproporphyrinogen I + 4 CO2 (R04972, EC 4.1.1.37). Catalysed by uroporphyrinogen decarboxylase: hemE.
* Bilirubin beta-diglucuronide => D-Urobilinogen. Bilirubin beta-diglucuronide + 2 H2O + 3 Reduced acceptor <=> D-Urobilinogen + 2 D-Glucuronate + 3 Acceptor (R04979, EC 3.2.1.31). Catalysed by beta-glucuronidase: SH580_04325, uidA (SH580_17370).
* Heme => Heme O. Heme + H2O + trans,trans-Farnesyl diphosphate <=> Heme O + Diphosphate (R07411, EC 2.5.1.141). Catalysed by heme o synthase: cyoE (SH580_03010).
* Cobamide coenzyme => Adenosyl cobinamide phosphate. Cobamide coenzyme + H2O <=> Adenosyl cobinamide phosphate + alpha-Ribazole (R12857). Catalysed by adenosylcobalamin phosphodiesterase: cbiR (SH580_14350).

The pathway described above: Porphyrin metabolism - Coraliomargarita algicola
KEGG pathway calg00860
Class: Metabolism > Metabolism of cofactors and vitamins

Modules complete in this genome
* Heme biosynthesis, plants and bacteria, glutamate => heme (M00121)
